MapMan bin: Cell wall organisation > hemicellulose > xylan > modification and degradation
Species: Triticum aestivum
Database: MapMan bin assignment (PLAZA 5.0)
Identifier: 21.2.2.2
Parent bin: Cell wall organisation > hemicellulose > xylan
Child terms with annotated genes: Cell wall organisation > hemicellulose > xylan > modification and degradation > O-acetyltransferase (RWA) (9); Cell wall organisation > hemicellulose > xylan > modification and degradation > xylan O-acetyltransferase (XOAT) (30); Cell wall organisation > hemicellulose > xylan > modification and degradation > glucuronoxylan 4-O-methyltransferase (9); Cell wall organisation > hemicellulose > xylan > modification and degradation > endo-beta-1,4-xylanase (21)

Cell wall organisation > hemicellulose > xylan > modification and degradation > O-acetyltransferase (RWA) (9):
- LOC123069721 (protein REDUCED WALL ACETYLATION 3)
- LOC123085692 (protein REDUCED WALL ACETYLATION 4)
- LOC123089478 (protein REDUCED WALL ACETYLATION 4)
- LOC123092312 (protein REDUCED WALL ACETYLATION 1)
- LOC123097651 (protein REDUCED WALL ACETYLATION 1)
- LOC123100529 (protein REDUCED WALL ACETYLATION 3)
- LOC123101779 (protein REDUCED WALL ACETYLATION 3-like)
- LOC123148401 (protein REDUCED WALL ACETYLATION 3)
- LOC123183263 (protein REDUCED WALL ACETYLATION 3)

Cell wall organisation > hemicellulose > xylan > modification and degradation > xylan O-acetyltransferase (XOAT) (30):
- LOC123097250 (protein ESKIMO 1)
- LOC123181732 (protein trichome birefringence-like 28)
- LOC123169229 (protein trichome birefringence-like 33)
- LOC123120508 (protein trichome birefringence-like 28)
- LOC123101718 (protein trichome birefringence-like 34)
- LOC123051394 (protein trichome birefringence-like 28)
- LOC123123454 (protein trichome birefringence-like 33)
- LOC123092452 (protein trichome birefringence-like 28)
- LOC123120493 (protein trichome birefringence-like 34)
- LOC123113956 (protein trichome birefringence-like 33)
- LOC123111402 (protein trichome birefringence-like 34)
- LOC123187340 (protein trichome birefringence-like 28)
- LOC123105636 (protein trichome birefringence-like 33)
- LOC123138196 (protein trichome birefringence-like 33)
- LOC123097777 (protein trichome birefringence-like 28)
- LOC123079636 (protein trichome birefringence-like 28)
- LOC123071291 (protein trichome birefringence-like 28)
- LOC123111415 (protein trichome birefringence-like 28)
- LOC123062487 (protein trichome birefringence-like 28)
- LOC123052798 (protein ESKIMO 1)
- LOC123113957 (protein trichome birefringence-like 33)
- LOC123105635 (protein trichome birefringence-like 33)
- LOC123123455 (protein trichome birefringence-like 33)
- LOC123103207 (protein trichome birefringence-like 34)
- LOC123043530 (protein trichome birefringence-like 28)
- LOC123129145 (protein trichome birefringence-like 28)
- LOC123092227 (protein trichome birefringence-like 33)
- LOC123103218 (protein trichome birefringence-like 28)
- LOC123052799 (protein trichome birefringence-like 28)
- LOC123085577 (protein trichome birefringence-like 28)

Cell wall organisation > hemicellulose > xylan > modification and degradation > glucuronoxylan 4-O-methyltransferase (9):
LOC123104478, LOC123086758, LOC123112765, LOC123096217, LOC123159318, LOC123149868, LOC123169221, LOC123091225, LOC123122245

Cell wall organisation > hemicellulose > xylan > modification and degradation > endo-beta-1,4-xylanase (21):
- LOC123043819 (endo-1,4-beta-xylanase 1)
- LOC123051679 (endo-1,4-beta-xylanase 1)
- LOC123059925 (endo-1,4-beta-xylanase 1)
- LOC123059926 (endo-1,4-beta-xylanase 1)
- LOC123068374 (endo-1,4-beta-xylanase 1)
- LOC123068375 (endo-1,4-beta-xylanase 1)
- LOC123076920 (endo-1,4-beta-xylanase 1)
- LOC123087304 (endo-1,4-beta-xylanase 1)
- LOC123090633 (endo-1,4-beta-xylanase 1)
- LOC123095664 (endo-1,4-beta-xylanase 1)
- LOC123101658 (endo-1,4-beta-xylanase 1)
- LOC123108045 (endo-1,4-beta-xylanase 3-like)
- LOC123108051 (endo-1,4-beta-xylanase 3-like)
- LOC123117223 (endo-1,4-beta-xylanase 1)
- LOC123117224 (endo-1,4-beta-xylanase 3)
- LOC123121016 (endo-1,4-beta-xylanase 3)
- LOC123123216 (endo-1,4-beta-xylanase 1)
- LOC123125773 (endo-1,4-beta-xylanase 3-like)
- LOC123187599 (endo-1,4-beta-xylanase 1-like)
- TraesCS3D03G0075000
- TraesCS5B03G1093600
